Cytoskeleton organisation > microtubular network > microtubule Tubulin heterodimer formation > gamma-Tubulin Ring Complex (gamma-TuRC)
Coffea canephora, MapMan bin assignment (PLAZA 5.0)

Identifier: 20.1.2.1
Parent bin: Cytoskeleton organisation > microtubular network > microtubule Tubulin heterodimer formation
Child terms with annotated genes: Cytoskeleton organisation > microtubular network > microtubule Tubulin heterodimer formation > gamma-Tubulin Ring Complex (gamma-TuRC) > gamma tubulin component TUG1 (1); Cytoskeleton organisation > microtubular network > microtubule Tubulin heterodimer formation > gamma-Tubulin Ring Complex (gamma-TuRC) > component GCP2 (1); Cytoskeleton organisation > microtubular network > microtubule Tubulin heterodimer formation > gamma-Tubulin Ring Complex (gamma-TuRC) > component GCP3 (1); Cytoskeleton organisation > microtubular network > microtubule Tubulin heterodimer formation > gamma-Tubulin Ring Complex (gamma-TuRC) > component GCP4 (1); Cytoskeleton organisation > microtubular network > microtubule Tubulin heterodimer formation > gamma-Tubulin Ring Complex (gamma-TuRC) > component GCP5 (4); Cytoskeleton organisation > microtubular network > microtubule Tubulin heterodimer formation > gamma-Tubulin Ring Complex (gamma-TuRC) > component GCP6 (1); Cytoskeleton organisation > microtubular network > microtubule Tubulin heterodimer formation > gamma-Tubulin Ring Complex (gamma-TuRC) > regulatory component GCP-WD/NEDD1 (1)

Cytoskeleton organisation > microtubular network > microtubule Tubulin heterodimer formation > gamma-Tubulin Ring Complex (gamma-TuRC) > gamma tubulin component TUG1 (1):
Cc04_g10460

Cytoskeleton organisation > microtubular network > microtubule Tubulin heterodimer formation > gamma-Tubulin Ring Complex (gamma-TuRC) > component GCP2 (1):
Cc09_g04250

Cytoskeleton organisation > microtubular network > microtubule Tubulin heterodimer formation > gamma-Tubulin Ring Complex (gamma-TuRC) > component GCP3 (1):
- Cc06_g15670

Cytoskeleton organisation > microtubular network > microtubule Tubulin heterodimer formation > gamma-Tubulin Ring Complex (gamma-TuRC) > component GCP4 (1):
- Cc01_g20910

Cytoskeleton organisation > microtubular network > microtubule Tubulin heterodimer formation > gamma-Tubulin Ring Complex (gamma-TuRC) > component GCP5 (4):
- Cc10_g03830
- Cc00_g35300
- Cc00_g16150
- Cc00_g35230

Cytoskeleton organisation > microtubular network > microtubule Tubulin heterodimer formation > gamma-Tubulin Ring Complex (gamma-TuRC) > component GCP6 (1):
- Cc00_g06190

Cytoskeleton organisation > microtubular network > microtubule Tubulin heterodimer formation > gamma-Tubulin Ring Complex (gamma-TuRC) > regulatory component GCP-WD/NEDD1 (1):
Cc02_g07290
